Tetrahydrofolate interconversion in Butyrivibrio fibrisolvens DSM 3071

Class: One-carbon metabolism. Proteins placed by automatic annotation (unreviewed entries).

Member: glycine hydroxymethyltransferase (EC 2.1.2.1). Genes: glyA (SAMN02745229_02462, A0A1M5ZMR8)
  (6R)-5,10-methylene-5,6,7,8-tetrahydrofolate + glycine + H2O = (6S)-5,6,7,8-tetrahydrofolate + L-serine [RHEA:15481]
Member: methylenetetrahydrofolate reductase (NADH) (EC 1.5.1.54); methylenetetrahydrofolate reductase [NAD(P)H] (EC 1.5.1.20). Genes: SAMN02745229_01774 (A0A1M5YX29)
  (6S)-5-methyl-5,6,7,8-tetrahydrofolate + NAD(+) = (6R)-5,10-methylene-5,6,7,8-tetrahydrofolate + NADH + H(+) [RHEA:19821]
Member: formate--tetrahydrofolate ligase (EC 6.3.4.3). Genes: fhs (SAMN02745229_00057, A0A1M5PPP1)
  (6S)-5,6,7,8-tetrahydrofolate + formate + ATP = (6R)-10-formyltetrahydrofolate + ADP + phosphate [RHEA:20221]
Member: methenyltetrahydrofolate cyclohydrolase (EC 3.5.4.9); methylenetetrahydrofolate dehydrogenase (NADP(+)) (EC 1.5.1.5). Genes: folD (SAMN02745229_03025, A0A1M6ATU6)
  (6R)-5,10-methenyltetrahydrofolate + H2O = (6R)-10-formyltetrahydrofolate + H(+) [RHEA:23700]
  (6R)-5,10-methylene-5,6,7,8-tetrahydrofolate + NADP(+) = (6R)-5,10-methenyltetrahydrofolate + NADPH [RHEA:22812]
Other members. Genes: SAMN02745229_00495 (A0A1M5T5Z7)
